# TRIM45
Organism: Homo sapiens

Predicted complexes listed under this subunit:
1. MGME1, TRIM45 [hu.MAP2]
2. LAX1, MGME1, TRIM45 [hu.MAP3]